Pathway: Sphingolipid metabolism - Paenibacillus hexagrammi
KEGG pathway phex00600
Organism: Paenibacillus hexagrammi (Prokaryotes > Bacteria > Bacilli > Paenibacillus)
Genes are placed on KEGG's reference pathway by orthology. The organism may not use every step.
Only part of this genome's gene assignments is listed here.
Class: Metabolism > Lipid metabolism

Reactions
- Digalactosylceramide => Galactosylceramide. Digalactosylceramide + H2O <=> Galactosylceramide + D-Galactose (R04019, EC 3.2.1.22). Catalysed by alpha-galactosidase: L0M14_15655, L0M14_16245.
- Lactosylceramide => Glucosylceramide. Lactosylceramide + H2O <=> Glucosylceramide + D-Galactose (R03355, EC 3.2.1.23). Catalysed by beta-galactosidase: L0M14_06545, L0M14_13835, L0M14_16515.
- alpha-D-Galactosyl-(1->4)-beta-D-galactosyl-(1->4)-beta-D-glucosyl-(1<->1)-ceramide => Lactosylceramide. alpha-D-Galactosyl-(1->4)-beta-D-galactosyl-(1->4)-beta-D-glucosyl-(1<->1)-ceramide + H2O <=> D-Galactose + Lactosylceramide (R03618, EC 3.2.1.22). Catalysed by alpha-galactosidase: L0M14_15655, L0M14_16245.
